One subsystem of Gut microbiome atlas model msp_1108, a genome-scale metabolic model of unclassified Bacteroidales (metagenomic species pangenome msp_1108): 16 reactions.
The model file names no subsystems; reactions are grouped by the subsystem or pathway that their identifiers have in BiGG, VMH, KEGG or MetaCyc, so a group may be only a fragment of its pathway.

1. (R)-Mevalonate:NAD+ oxidoreductase (CoA-acetylating), EC 1.1.1.88
   2 NAD + CoA + Mevalonic acid <-> 2 NADH + 2 H+ + HMG-CoA  (cytosol)

2. ATP:(R)-5-phosphomevalonate phosphotransferase, EC 2.7.4.2
   ATP + 5-phosphomevalonate <-> ADP + 5-diphosphomevalonate  (cytosol)

3. ATP:(R)-5-diphosphomevalonate carboxy-lyase (dehydrating), EC 4.1.1.33
   ATP + 5-diphosphomevalonate -> ADP + Phosphate + CO2 + Isopentenyldiphosphate  (cytosol)

4. Isopentenyl-diphosphate delta3-delta2-isomerase, EC 5.3.3.2
   Isopentenyldiphosphate <-> DMAPP  (cytosol)

5. Dimethylallyl-diphosphate:isopentenyl-diphosphate, EC 2.5.1.1, 2.5.1.10, 2.5.1.29
   Isopentenyldiphosphate + DMAPP -> PPi + Geranyldiphosphate  (cytosol)

6. Geranyl-diphosphate:isopentenyl-diphosphate geranyltrans-transferase, EC 2.5.1.1, 2.5.1.10, 2.5.1.29
   Isopentenyldiphosphate + Geranyldiphosphate -> PPi + Farnesyldiphosphate  (cytosol)

7. trans,trans-Farnesyl-diphosphate:isopentenyl-diphosphate, EC 2.5.1.29
   Isopentenyldiphosphate + Farnesyldiphosphate -> PPi + Geranylgeranyl diphosphate  (cytosol)

8. Hexaprenyl-pyrophosphate-synthase, EC 2.5.1.83
   3 Isopentenyldiphosphate + Farnesyldiphosphate -> 3 PPi + all-trans-Hexaprenyl diphosphate  (cytosol)

9. di-trans,poly-cis-Decaprenyl-diphosphate:isopentenyl-diphosphate, EC 2.5.1.31
   7 Isopentenyldiphosphate + trans,trans,cis-Geranylgeranyl diphosphate -> 7 PPi + Bactoprenyl diphosphate  (cytosol)

10. 2-trans,6-trans-farnesol:NADP+ 1-oxidoreductase, EC 1.1.1.216
   NADPH + H+ + 2-trans,6-trans-Farnesal -> NADP + 2-trans,6-trans-Farnesol  (cytosol)

11. CTP: 2-C-Methyl-D-erythritol 4-phosphate cytidylyltransferase, EC 2.7.7.60
   CTP + 2-C-methyl-D-erythritol4-phosphate <-> PPi + 4--cytidine5-diphospho-2-C-methyl-D-erythritol  (cytosol)

12. 2-Phospho-4-(cytidine 5'-diphospho)-2-C-methyl-D-erythritol, EC 4.6.1.12
   CMP + 2-C-methyl-D-erythritol2-4-cyclodiphosphate -> 2-phospho-4--cytidine5-diphospho-2-C-methyl-D-erythritol  (cytosol)

13. 1-Deoxy-D-xylulose-5-phosphate isomeroreductase, EC 1.1.1.267
   NADP + 2-C-methyl-D-erythritol4-phosphate <-> NADPH + H+ + 1-deoxy-D-xylulose5-phosphate  (cytosol)

14. (E)-4-hydroxy-3-methylbut-2-en-1-yl-diphosphate:oxidized ferredoxinoxidoreductase (hydrating), EC 1.17.7.1
   2-C-methyl-D-erythritol2-4-cyclodiphosphate + 2 Reducedferredoxin <-> H2O + 1-Hydroxy-2-methyl-2-butenyl 4-diphosphate + 2 Oxidizedferredoxin  (cytosol)

15. isopentenyl-diphosphate:NAD(P)+ oxidoreductase, EC 1.17.1.2
   NADPH + H+ + 1-Hydroxy-2-methyl-2-butenyl 4-diphosphate -> H2O + NADP + Isopentenyldiphosphate  (cytosol)

16. 1-hydroxy-2-methyl-2-(E)-butenyl 4-diphosphate reductase (dmpp), EC 1.17.1.2
   NADH + H+ + 1-Hydroxy-2-methyl-2-butenyl 4-diphosphate -> H2O + NAD + DMAPP  (cytosol)

Subsystem: Terpenoid backbone biosynthesis